Urate degradation in Burkholderia paludis

Class: Purine metabolism. Proteins placed by automatic annotation (unreviewed entries).

Sub-pathway: (S)-allantoin from urate
Step 3 of 3: 2-oxo-4-hydroxy-4-carboxy-5-ureidoimidazoline decarboxylase (EC 4.1.1.97). Genes: BPA30113_06537 (A0A6P2REM2)
  5-hydroxy-2-oxo-4-ureido-2,5-dihydro-1H-imidazole-5-carboxylate + H(+) = (S)-allantoin + CO2 [RHEA:26301]

Not placed at a step:
Member: 2-oxopent-4-enoate hydratase (EC 4.2.1.80). Genes: mhpD (BPA30113_01344, A0A6J5DPU8)
  (S)-4-hydroxy-2-oxopentanoate = (2Z)-2-hydroxypenta-2,4-dienoate + H2O [RHEA:22580]
Other members. Genes: BPA30113_00386 (A0A6J5D7J7), BPA30113_00507 (A0A6J5D841), BPA30113_00503 (A0A6J5D9X3), BPA30113_00021 (A0A6J5DAT1), BPA30113_02141 (A0A6J5DCP4), BPA30113_02027 (A0A6J5DDF0), BPA30113_03609 (A0A6J5DIX9), BPA30113_01355 (A0A6J5DNF5), BPA30113_02443 (A0A6J5DZJ3), BPA30113_04015 (A0A6J5E325), BPA30113_04324 (A0A6J5EY37), BPA30113_06981 (A0A6J5EZU5), BPA30113_02003 (A0A6J5F4L5), BPA30113_00502 (A0A6P2HJP0), BPA30113_02960 (A0A6P2LAB1), BPA30113_03113 (A0A6P2LDE4)
